DTDP-L-rhamnose biosynthesis in Leptospira brenneri

Class: Carbohydrate biosynthesis. Proteins placed by automatic annotation (unreviewed entries).

Member: dTDP-4-dehydrorhamnose 3,5-epimerase (EC 5.1.3.13). Genes: rfbC (EHQ30_17490, A0A2M9Y1P2)
  dTDP-4-dehydro-6-deoxy-alpha-D-glucose = dTDP-4-dehydro-beta-L-rhamnose [RHEA:16969]
Member: dTDP-4-dehydrorhamnose reductase (EC 1.1.1.133). Genes: rfbD (EHQ30_17475, A0A5F1Z4A2)
  dTDP-beta-L-rhamnose + NADP(+) = dTDP-4-dehydro-beta-L-rhamnose + NADPH + H(+) [RHEA:21796]
